Organism: Cellulomonas gilvus ATCC 13127. Proteins placed by automatic annotation (unreviewed entries).

Member: assimilatory sulfite reductase (ferredoxin) (EC 1.8.7.1). Genes: Celgi_1031 (F8A0S8), Celgi_2771 (F8A4M1)
  hydrogen sulfide + 6 oxidized [2Fe-2S]-[ferredoxin] + 3 H2O = sulfite + 6 reduced [2Fe-2S]-[ferredoxin] + 7 H(+) [RHEA:23132]

Pathway: nitrate reduction (assimilation) (nitrogen metabolism) in Cellulomonas gilvus ATCC 13127.
